Glycine, serine, alanine, and threonine metabolism in Paeniclostridium sordellii W3025
Subsystem of AGORA2 Paeniclostridium sordellii W3025, a genome-scale metabolic model of Paeniclostridium sordellii W3025, version 2.01. It holds 11 reactions and 11 genes.
Reactions are grouped by the subsystem they have in other AGORA2 strains.

reaction | equation | compartment | EC | gene rule | PMID
aspartate-semialdehyde dehydrogenase | L-Aspartate 4-semialdehyde + Nicotinamide adenine dinucleotide phosphate + hydrogenphosphate ⇌ 4-Phospho-L-aspartate + proton + Nicotinamide adenine dinucleotide phosphate - reduced | cytoplasm | 1.2.1.11 | Paeniclostridium_sordellii_W3025__.RAST.CDS.1572 | -
aspartate kinase | L-aspartate + ATP ⇌ 4-Phospho-L-aspartate + ADP | cytoplasm | 2.7.2.4 | Paeniclostridium_sordellii_W3025__.RAST.CDS.1707 | -
Phosphoserine Phosphatase (L-Serine) | Water + O-Phospho-L-serine → hydrogenphosphate + L-serine | cytoplasm | 3.1.3.3 | Paeniclostridium_sordellii_W3025__.RAST.CDS.2975 | -
Glycine Hydroxymethyltransferase, Reversible | L-serine + 5,6,7,8-Tetrahydrofolate ⇌ Glycine + Water + 5,10-Methylenetetrahydrofolate | cytoplasm | 2.1.2.1 | Paeniclostridium_sordellii_W3025__.RAST.CDS.2967 | -
glycine-cleavage complex | Glycine + proton + Lipoylprotein → S-Aminomethyldihydrolipoylprotein + Carbon dioxide | cytoplasm | 1.4.4.2 | Paeniclostridium_sordellii_W3025__.RAST.CDS.1461 or Paeniclostridium_sordellii_W3025__.RAST.CDS.1462 | -
glycine cleavage complex | S-Aminomethyldihydrolipoylprotein + 5,6,7,8-Tetrahydrofolate → Dihydrolipolprotein + 5,10-Methylenetetrahydrofolate + Ammonium | cytoplasm | 2.1.2.10 | unknown gene and Paeniclostridium_sordellii_W3025__.RAST.CDS.2898 | -
glycine-cleavage complex | Dihydrolipolprotein + Nicotinamide adenine dinucleotide → proton + Lipoylprotein + Nicotinamide adenine dinucleotide - reduced | cytoplasm | 1.8.1.4 | Paeniclostridium_sordellii_W3025__.RAST.CDS.2892 or (Paeniclostridium_sordellii_W3025__.RAST.CDS.2898 and unknown gene) or (Paeniclostridium_sordellii_W3025__.RAST.CDS.2898 and Paeniclostridium_sordellii_W3025__.RAST.CDS.1462 and Paeniclostridium_sordellii_W3025__.RAST.CDS.1461) | -
glycine C-acetyltransferase | Acetyl-CoA + Glycine ⇌ L-2-amino-3-oxobutanoic acid + Coenzyme A | cytoplasm | 2.3.1.29 | Paeniclostridium_sordellii_W3025__.RAST.CDS.3150 | -
L-threonine dehydrogenase | Nicotinamide adenine dinucleotide + L-threonine → L-2-amino-3-oxobutanoic acid + proton + Nicotinamide adenine dinucleotide - reduced | cytoplasm | 1.1.1.103 | Paeniclostridium_sordellii_W3025__.RAST.CDS.3149 | -
L-Threonine Deaminase | L-threonine → 2-Oxobutanoate + Ammonium | cytoplasm | 4.3.1.19 | Paeniclostridium_sordellii_W3025__.RAST.CDS.1934 | -
2-Oxobutanoate Dehydrogenase, Cytosolic | 2-Oxobutanoate + Coenzyme A + Nicotinamide adenine dinucleotide → Carbon dioxide + Nicotinamide adenine dinucleotide - reduced + Propanoyl-CoA | cytoplasm | - | - | -

Genes: Paeniclostridium_sordellii_W3025__.RAST.CDS.1572, Paeniclostridium_sordellii_W3025__.RAST.CDS.1707, Paeniclostridium_sordellii_W3025__.RAST.CDS.1461, Paeniclostridium_sordellii_W3025__.RAST.CDS.1462, Paeniclostridium_sordellii_W3025__.RAST.CDS.2898, Paeniclostridium_sordellii_W3025__.RAST.CDS.2892, Paeniclostridium_sordellii_W3025__.RAST.CDS.2967, Paeniclostridium_sordellii_W3025__.RAST.CDS.3150, Paeniclostridium_sordellii_W3025__.RAST.CDS.2975, Paeniclostridium_sordellii_W3025__.RAST.CDS.3149, Paeniclostridium_sordellii_W3025__.RAST.CDS.1934